S-adenosyl-L-methionine biosynthesis in Actinomyces weissii

Class: Amino-acid biosynthesis. Proteins placed by automatic annotation (unreviewed entries).

Sub-pathway: S-adenosyl-L-methionine from L-methionine
Step 1 of 1: methionine adenosyltransferase (EC 2.5.1.6). Genes: metK (JG540_05120, A0A7T7S369)
  L-methionine + ATP + H2O = S-adenosyl-L-methionine + phosphate + diphosphate [RHEA:21080]
